Pentose phosphate pathway in Cryptococcus amylolentus CBS 6039

Class: Carbohydrate degradation. Proteins placed by automatic annotation (unreviewed entries).

Sub-pathway: D-ribose 5-phosphate from D-ribulose 5-phosphate (non-oxidative stage)
Step 1 of 1: ribose-5-phosphate isomerase (EC 5.3.1.6). Genes: L202_06459 (A0A1E3HGM2)
  aldehydo-D-ribose 5-phosphate = D-ribulose 5-phosphate [RHEA:14657]

Sub-pathway: D-glyceraldehyde 3-phosphate and beta-D-fructose 6-phosphate from D-ribose 5-phosphate and D-xylulose 5-phosphate (non-oxidative stage)
Step 2 of 3: transaldolase (EC 2.2.1.2). Genes: L202_05794 (A0A1E3HHG8)
  D-sedoheptulose 7-phosphate + D-glyceraldehyde 3-phosphate = D-erythrose 4-phosphate + beta-D-fructose 6-phosphate [RHEA:17053]

Sub-pathway: D-ribulose 5-phosphate from D-glucose 6-phosphate (oxidative stage)
Step 1 of 3: glucose-6-phosphate dehydrogenase (NADP(+)) (EC 1.1.1.49); glucose-6-phosphate dehydrogenase [NAD(P)(+)] (EC 1.1.1.363). Genes: L202_08378 (A0A1E3H9G3)
  D-glucose 6-phosphate + NADP(+) = 6-phospho-D-glucono-1,5-lactone + NADPH + H(+) [RHEA:15841]
Step 2 of 3: 6-phosphogluconolactonase (EC 3.1.1.31). Genes: L202_04794 (A0A1E3HPK8), L202_04356 (A0A1E3HRP2)
  6-phospho-D-glucono-1,5-lactone + H2O = 6-phospho-D-gluconate + H(+) [RHEA:12556]
Step 3 of 3: phosphogluconate dehydrogenase (NADP(+)-dependent, decarboxylating) (EC 1.1.1.44). Genes: L202_06056 (A0A1E3HIE4)
  6-phospho-D-gluconate + NADP(+) = D-ribulose 5-phosphate + CO2 + NADPH [RHEA:10116]

Sub-pathway: D-xylulose 5-phosphate from D-ribulose 5-phosphate (non-oxidative stage)
Step 1 of 1: ribulose-phosphate 3-epimerase (EC 5.1.3.1). Genes: L202_01161 (A0A1E3I2M2)
  D-ribulose 5-phosphate = D-xylulose 5-phosphate [RHEA:13677]
